Organism: Equus caballus

Receptors in cell-cell communication lists:
GUCY2D: listed by ConnectomeDB2025; inferred from the human pair; PMID 9698373

Ligand: GUCA2B